Cyanoamino acid metabolism - Pedobacter heparinus
KEGG pathway phe00460
Organism: Pedobacter heparinus (Prokaryotes > Bacteria > Bacteroidota > Pedobacter)
The steps and any description are KEGG's general ones. This genome's genes are matched to them by orthology.
Class: Metabolism > Metabolism of other amino acids

## Reactions
* L-Asparagine => L-Aspartate. L-Asparagine + H2O <=> L-Aspartate + Ammonia (R00485, EC 3.5.1.1). Catalysed by L-asparaginase: Phep_0542.
* 3-Cyano-L-alanine => gamma-Glutamyl-beta-cyanoalanine. 3-Cyano-L-alanine + L-Glutamate <=> gamma-Glutamyl-beta-cyanoalanine + H2O (R03970, EC 2.3.2.2). Catalysed by gamma-glutamyltranspeptidase / glutathione hydrolase: Phep_3731.
* 3-Aminopropiononitrile => gamma-Glutamyl-beta-aminopropiononitrile. 3-Aminopropiononitrile + L-Glutamate <=> gamma-Glutamyl-beta-aminopropiononitrile + H2O (R03971, EC 2.3.2.2). Catalysed by gamma-glutamyltranspeptidase / glutathione hydrolase: Phep_3731.
* Dhurrin => (S)-4-Hydroxymandelonitrile. Dhurrin + H2O <=> (S)-4-Hydroxymandelonitrile + beta-D-Glucose (R10035, EC 3.2.1.21). Catalysed by beta-glucosidase: Phep_2280, Phep_0794, Phep_3638, Phep_4104; beta-glucosidase: Phep_0657.
* Glycine <=> L-Serine. 5,10-Methylenetetrahydrofolate + Glycine + H2O <=> Tetrahydrofolate + L-Serine (R00945, EC 2.1.2.1). Catalysed by glycine hydroxymethyltransferase: Phep_3859.
* Prunasin => Mandelonitrile. Prunasin + H2O <=> Mandelonitrile + D-Glucose (R02558, EC 3.2.1.21). Catalysed by beta-glucosidase: Phep_2280, Phep_0794, Phep_3638, Phep_4104; beta-glucosidase: Phep_0657.
* Amygdalin => Prunasin. Prunasin + D-Glucose <=> Amygdalin + H2O (R02985, EC 3.2.1.21). Catalysed by beta-glucosidase: Phep_2280, Phep_0794, Phep_3638, Phep_4104; beta-glucosidase: Phep_0657.
* Lotaustralin => (2R)-2-Hydroxy-2-methylbutanenitrile. Lotaustralin + H2O <=> (2R)-2-Hydroxy-2-methylbutanenitrile + beta-D-Glucose (R10039, EC 3.2.1.21). Catalysed by beta-glucosidase: Phep_2280, Phep_0794, Phep_3638, Phep_4104; beta-glucosidase: Phep_0657.
* Linamarin => Acetone cyanohydrin. Linamarin + H2O <=> Acetone cyanohydrin + beta-D-Glucose (R10040, EC 3.2.1.21). Catalysed by beta-glucosidase: Phep_2280, Phep_0794, Phep_3638, Phep_4104; beta-glucosidase: Phep_0657.
